Organism: Durio zibethinus
Source: MapMan bin assignment (PLAZA 5.0)

Genes assigned to this bin (3):
- Duzib068G1365
- Duzib205G0862
- Duzib205G1842

MapMan bin: Coenzyme metabolism > iron-sulfur cluster assembly machinery > plastid-to-cytosol iron-sulfur cluster transfer > transfer factor (NEET)
Identifier: 7.11.4.1
Parent bin: Coenzyme metabolism > iron-sulfur cluster assembly machinery > plastid-to-cytosol iron-sulfur cluster transfer
